Organism: Lonicera japonica
Source: MapMan bin assignment (PLAZA 5.0)

Genes assigned to this bin (1):
- Lj1P1242T55

MapMan bin: RNA processing > organelle machinery > pre-mRNA splicing > mitochondrial RNA splicing > splicing factor (MTL1)
Identifier: 16.11.4.2.5
Parent bin: RNA processing > organelle machinery > pre-mRNA splicing > mitochondrial RNA splicing
